L-histidine biosynthesis in Mycobacterium scrofulaceum

Class: Amino-acid biosynthesis. Proteins placed by automatic annotation (unreviewed entries).

Sub-pathway: L-histidine from 5-phospho-alpha-D-ribose 1-diphosphate
Step 1 of 9: ATP phosphoribosyltransferase (EC 2.4.2.17). Genes: hisG (BST44_23645, A0A1X0K631)
  1-(5-phospho-beta-D-ribosyl)-ATP + diphosphate = 5-phospho-alpha-D-ribose 1-diphosphate + ATP [RHEA:18473]
Step 2 of 9: phosphoribosyl-ATP diphosphatase (EC 3.6.1.31). Genes: hisE (BST44_23650, A0A1A2UGB4)
  1-(5-phospho-beta-D-ribosyl)-ATP + H2O = 1-(5-phospho-beta-D-ribosyl)-5'-AMP + diphosphate + H(+) [RHEA:22828]
Step 3 of 9: phosphoribosyl-AMP cyclohydrolase (EC 3.5.4.19); phosphoribosyl-ATP diphosphatase (EC 3.6.1.31). Genes: hisI (BST44_17075, A0A1X0KEJ6)
  1-(5-phospho-beta-D-ribosyl)-5'-AMP + H2O = 1-(5-phospho-beta-D-ribosyl)-5-[(5-phospho-beta-D-ribosylamino)methylideneamino]imidazole-4-carboxamide [RHEA:20049]
  1-(5-phospho-beta-D-ribosyl)-ATP + H2O = 1-(5-phospho-beta-D-ribosyl)-5'-AMP + diphosphate + H(+) [RHEA:22828]
Step 4 of 9: 1-(5-phosphoribosyl)-5-[(5-phosphoribosylamino)methylideneamino]imidazole-4-carboxamide isomerase (EC 5.3.1.16); phosphoribosylanthranilate isomerase (EC 5.3.1.24). Genes: priA (BST44_17060, A0A1X0KCS6)
  1-(5-phospho-beta-D-ribosyl)-5-[(5-phospho-beta-D-ribosylamino)methylideneamino]imidazole-4-carboxamide = 5-[(5-phospho-1-deoxy-D-ribulos-1-ylimino)methylamino]-1-(5-phospho-beta-D-ribosyl)imidazole-4-carboxamide [RHEA:15469]
  N-(5-phospho-beta-D-ribosyl)anthranilate = 1-(2-carboxyphenylamino)-1-deoxy-D-ribulose 5-phosphate [RHEA:21540]
Step 5 of 9: imidazole glycerol-phosphate synthase (EC 4.3.2.10). Genes: hisF (BST44_17070, A0A1X0KEK5)
  5-[(5-phospho-1-deoxy-D-ribulos-1-ylimino)methylamino]-1-(5-phospho-beta-D-ribosyl)imidazole-4-carboxamide + L-glutamine = D-erythro-1-(imidazol-4-yl)glycerol 3-phosphate + 5-amino-1-(5-phospho-beta-D-ribosyl)imidazole-4-carboxamide + L-glutamate + H(+) [RHEA:24793]
Step 5 of 9: imidazole glycerol-phosphate synthase (EC 4.3.2.10); glutaminase (EC 3.5.1.2). Genes: hisH (BST44_17055, A0A1X0KCQ6)
  5-[(5-phospho-1-deoxy-D-ribulos-1-ylimino)methylamino]-1-(5-phospho-beta-D-ribosyl)imidazole-4-carboxamide + L-glutamine = D-erythro-1-(imidazol-4-yl)glycerol 3-phosphate + 5-amino-1-(5-phospho-beta-D-ribosyl)imidazole-4-carboxamide + L-glutamate + H(+) [RHEA:24793]
  L-glutamine + H2O = L-glutamate + NH4(+) [RHEA:15889]
Step 6 of 9: imidazoleglycerol-phosphate dehydratase (EC 4.2.1.19). Genes: hisB (BST44_17050, A0A1X0KCU1)
  D-erythro-1-(imidazol-4-yl)glycerol 3-phosphate = 3-(imidazol-4-yl)-2-oxopropyl phosphate + H2O [RHEA:11040]
Step 7 of 9: histidinol-phosphate transaminase (EC 2.6.1.9). Genes: hisC (BST44_17045, A0A1X0KCQ1)
  L-histidinol phosphate + 2-oxoglutarate = 3-(imidazol-4-yl)-2-oxopropyl phosphate + L-glutamate [RHEA:23744]
Step 8 of 9: histidinol-phosphatase (EC 3.1.3.15). Genes: BST44_15410 (A0A1X0KDS0)
  L-histidinol phosphate + H2O = L-histidinol + phosphate [RHEA:14465]
Step 9 of 9: histidinol dehydrogenase (EC 1.1.1.23). Genes: hisD (BST44_17040, A0A1X0KD67)
  L-histidinol + 2 NAD(+) + H2O = L-histidine + 2 NADH + 3 H(+) [RHEA:20641]
